A KEGG organism pathway
Organism: Caldithrix abyssi (Prokaryotes > Bacteria > Calditrichota > Caldithrix)
The steps and any description are KEGG's general ones. This genome's genes are matched to them by orthology.

Interactions and regulation (reference wiring, genes placed by orthology):
* Key: -> activation, -| inhibition, => induced expression, =| repressed expression, --- binding, -+- dissociation, ..> indirect effect, -/- lost interaction, ... state change.
* cheA/Cabys_1446 [cheA] -> cheB (phosphorylation)
* the complex of fliN + fliM + fliG ..> the complex of motA + motB

Genes:
* cheR-type (Cabys_1450): MCP methyltransferase, CheR-type [K00575; EC 2.1.1.80]
* cheR (Cabys_983): chemotaxis protein methyltransferase CheR [K00575; EC 2.1.1.80]
* fliG (Cabys_1470): flagellar motor switch protein FliG [K02410]
* fliM (Cabys_1482): flagellar motor switch protein FliM [K02416]
* fliN (Cabys_1483): flagellar motor switch protein FliN [K02417]
* motA (Cabys_1479): chemotaxis protein MotA [K02556]
* motB (Cabys_1480): chemotaxis protein MotB [K02557]
* Cabys_1446: two-component system, chemotaxis family, sensor kinase CheA [K03407; EC 2.7.13.3]
* cheA (Cabys_980): CheA signal transduction histidine kinase [K03407; EC 2.7.13.3]
* cheD (Cabys_1452): cheD CheD, stimulates methylation of MCP protein [K03411; EC 3.5.1.44]
* cheB (Cabys_1451): cheB two-component system, chemotaxis family, response regulator CheB [K03412; EC 3.1.1.61, 3.5.1.44]
* cheB (Cabys_979): CheB methylesterase [K03412; EC 3.1.1.61, 3.5.1.44]

This pathway is Bacterial chemotaxis - Caldithrix abyssi.
KEGG pathway caby02030
Class: Cellular Processes > Cell motility
